MapMan bin: Cytoskeleton organisation > actin and tubulin folding > post-CCT Tubulin folding pathway > TFC tubulin folding cofactors > cofactor (TFC-C)
Species: Utricularia gibba
Database: MapMan bin assignment (PLAZA 5.0)
Identifier: 20.3.3.1.3
Parent bin: Cytoskeleton organisation > actin and tubulin folding > post-CCT Tubulin folding pathway > TFC tubulin folding cofactors

Genes assigned to this bin (1):
- unitig_32.g10701
